One subsystem of EMBL GEMs Weissella kandleri DSM 20593, a genome-scale metabolic model of Weissella kandleri DSM 20593: 15 reactions and 18 genes.
The model file names no subsystems; reactions are grouped by the subsystem or pathway that their identifiers have in BiGG, VMH, KEGG or MetaCyc, so a group may be only a fragment of its pathway.

reaction | equation | compartment | EC | gene rule | PMID
Enolase | D-Glycerate 2-phosphate <=> H2O + Phosphoenolpyruvate | cytosol | 4.2.1.11 | WP_057754634.1 | -
Pyruvate kinase | ADP + H+ + Phosphoenolpyruvate => ATP + Pyruvate | cytosol | 2.7.1.40 | WP_057753189.1 | -
Pyruvate dehydrogenase | Coenzyme A + Nicotinamide adenine dinucleotide + Pyruvate => Acetyl-CoA + CO2 + Nicotinamide adenine dinucleotide - reduced | cytosol | 2.3.1.12 | WP_057753773.1 and WP_057753776.1 and WP_057753779.1 and WP_057753782.1 | -
Fructose-bisphosphate aldolase | D-Fructose 1,6-bisphosphate <=> Dihydroxyacetone phosphate + Glyceraldehyde 3-phosphate | cytosol | 4.1.2.13 | WP_057754920.1 | -
Triose-phosphate isomerase | Dihydroxyacetone phosphate <=> Glyceraldehyde 3-phosphate | cytosol | 5.3.1.1 | WP_057754631.1 or WP_057754658.1 | -
Glyceraldehyde-3-phosphate dehydrogenase | Glyceraldehyde 3-phosphate + Nicotinamide adenine dinucleotide + Phosphate <=> 3-Phospho-D-glyceroyl phosphate + H+ + Nicotinamide adenine dinucleotide - reduced | cytosol | 1.2.1.59 | WP_057754655.1 | -
Phosphoglycerate kinase | 3-Phospho-D-glycerate + ATP <=> 3-Phospho-D-glyceroyl phosphate + ADP | cytosol | 2.7.2.3 | WP_057754658.1 | -
Glycine-cleavage complex | Nicotinamide adenine dinucleotide + Dihydrolipolprotein => H+ + Nicotinamide adenine dinucleotide - reduced + Lipoylprotein | cytosol | 1.8.1.4 | WP_057753782.1 | -
Phosphoglycerate mutase | D-Glycerate 2-phosphate <=> 3-Phospho-D-glycerate | cytosol | 5.4.2.12 | WP_057754382.1 or WP_057755285.1 or WP_057755547.1 | -
Glucose-6-phosphate phosphatase | D-Glucose 6-phosphate + H2O => D-Glucose + Phosphate | cytosol | 3.1.3.9 | WP_057756154.1 or WP_057756278.1 | -
Hexokinase (D-glucose:ATP) | ATP + D-Glucose => ADP + D-Glucose 6-phosphate + H+ | cytosol | 2.7.1.2 | WP_057756079.1 | -
Glucose-6-phosphate isomerase | D-Glucose 6-phosphate <=> D-Fructose 6-phosphate | cytosol | 5.3.1.9 | WP_057754557.1 | -
Glycogen phosphorylase | Glycogen + Phosphate => D-Glucose 1-phosphate | cytosol | - | - | -
Glucose-1-phosphate adenylyltransferase | ATP + D-Glucose 1-phosphate + H+ => ADPglucose + Diphosphate | cytosol | 2.7.7.27 | WP_057754617.1 | -
Glycogen synthase (ADPGlc) | ADPglucose => ADP + Glycogen + H+ | cytosol | 2.4.1.21 | - | -

Genes: WP_057754634.1, WP_057754920.1, WP_057756154.1, WP_057756278.1, WP_057754655.1, WP_057753782.1, WP_057754617.1, WP_057756079.1, WP_057753773.1, WP_057753776.1, WP_057753779.1, WP_057754557.1, WP_057754658.1, WP_057754382.1, WP_057755285.1, WP_057755547.1, WP_057753189.1, WP_057754631.1

Subsystem: Glycolysis / Gluconeogenesis